Organism: Lotus japonicus
Source: MapMan bin assignment (PLAZA 5.0)

Genes assigned to this bin (2):
- Lj6g0004108
- Lj4g0010797

MapMan bin: Coenzyme metabolism > FMN/FAD biosynthesis > bifunctional GTP cyclohydrolase II (RibA) and DHBP synthase (RibB)
Identifier: 7.10.3
Parent bin: Coenzyme metabolism > FMN/FAD biosynthesis
